Guanine degradation in Colletotrichum higginsianum IMI 349063

Class: Purine metabolism. Proteins placed by automatic annotation (unreviewed entries).

Sub-pathway: xanthine from guanine
Step 1 of 1: guanine deaminase (EC 3.5.4.3). Genes: CH63R_01704 (H1W235), CH63R_13999 (A0A1B7XSM6)
  guanine + H2O + H(+) = xanthine + NH4(+) [RHEA:14665]
